EMBL GEMs Haematomicrobium sanguinis DSM 21259: Carbohydrates and related molecules
Organism: Haematomicrobium sanguinis DSM 21259
4 reactions and 2 genes.
The model file names no subsystems; reactions are grouped by the subsystem or pathway that their identifiers have in BiGG, VMH, KEGG or MetaCyc, so a group may be only a fragment of its pathway.

1. Arabinose reductase (ARABRr), EC 1.1.1.2, 1.1.1.21
   L-Arabinose + H+ + Nicotinamide adenine dinucleotide phosphate - reduced ⇌ Nicotinamide adenine dinucleotide phosphate + L Arabinitol  (cytosol)
   Genes: WP_026531280.1

2. FORAMD, EC 3.5.1.49
   H2O + Formamide → Formate + Ammonium  (cytosol)

3. Gluconokinase (GNKr), EC 2.7.1.12
   ATP + D Gluconate → 6-Phospho-D-gluconate + ADP + H+  (cytosol)

4. Methyl cis aconitase (MCA)
   2-Methylcitrate ⇌ Methylisocitrate  (cytosol)
   Genes: WP_084157000.1

Genes: WP_026531280.1, WP_084157000.1